NAD biosynthesis I (from aspartate)

Organism: Arachis duranensis
Source: Plant Reactome R-ADU-1119384

Inferred computationally, by protein orthology, from the curated rice pathway; names of forms and residue numbers follow that pathway's proteins.

Part of: Cofactor biosyntheses

Steps, following the curated links (steps without a link are placed after those that make their inputs):

Step 1: O2+L-aspartate->H2O2+iminoaspartate
Equation: L-Asp [cytosol] + O2 [cytosol] → iminoaspartate [cytoplasm] + H2O2 [cytosol]
Catalysed by: Aradu.FFY3F [cytosol], oxidoreductase activity, acting on the CH-NH2 group of donors, oxygen as acceptor (EC 1.4.3)
Where:
  L-Asp = L-aspartate(1-)
  iminoaspartate = iminoaspartic acid
Next: step 2

Step 2: iminoaspartate+dihydroxy-acetone-phosphate->quinolinate+H2O+phosphate
Equation: iminoaspartate [cytoplasm] + DHAP [cytosol] → 2 H2O [cytosol] + Pi [cytosol] + QUIN [cytosol]
Catalysed by: Aradu.UM7TW [cytosol], quinolinate synthetase A activity
Where:
  DHAP = glycerone phosphate(2-)
  QUIN = quinolinate(2-)
Next: step 3

Step 3: Nicotinate-nucleotide pyrophosphorylase (carboxylating)
Equation: PRPP + QUIN → CO2 + PPi + NAMN
Location: cytosol
Catalysed by: Aradu.ZHM8Y, nicotinate-nucleotide diphosphorylase (carboxylating) activity (EC 2.4.2.19)
Where:
  PRPP = 5-O-phosphonato-alpha-D-ribofuranosyl diphosphate(5-)
  NAMN = nicotinate D-ribonucleotide(2-)

Step 4: NAD(+) synthetase (glutamine-hydrolysing)
Equation: ATP + H2O + L-Gln + NAAD → AMP + L-Glu + NAD+ + PPi
Location: cytosol
Catalysed by: Homologues of glutamine-dependent NAD (LOC_OS07G07260.1), NAD+ synthase (glutamine-hydrolyzing) activity (EC 6.3.5.1)
Where:
  L-Gln = L-glutamine zwitterion
  NAAD = deamido-NAD(2-)
  L-Glu = L-glutamate(1-)
  Homologues of glutamine-dependent NAD (LOC_OS07G07260.1) = any of Aradu.Z1LDR, Aradu.IRK1D

Participating genes (5): Aradu.FFY3F, Aradu.IRK1D, Aradu.UM7TW, Aradu.Z1LDR, Aradu.ZHM8Y